# RNA processing > pre-mRNA splicing > U6-associated LSm accessory ribonucleoprotein complex > component LSm6

Organism: Secale cereale
Source: MapMan bin assignment (PLAZA 5.0)

Genes assigned to this bin (1):
- GWHGASIY008641

Identifier: 16.2.3.6
Parent bin: RNA processing > pre-mRNA splicing > U6-associated LSm accessory ribonucleoprotein complex
